Cellular respiration > oxidative phosphorylation > cytochrome c reductase complex
Allium sativum, MapMan bin assignment (PLAZA 5.0)

Identifier: 2.4.3
Parent bin: Cellular respiration > oxidative phosphorylation
Child terms with annotated genes: Cellular respiration > oxidative phosphorylation > cytochrome c reductase complex > component cytochrome b (4); Cellular respiration > oxidative phosphorylation > cytochrome c reductase complex > component cytochrome c1 (2); Cellular respiration > oxidative phosphorylation > cytochrome c reductase complex > peptidase component MPP heterodimer (6); Cellular respiration > oxidative phosphorylation > cytochrome c reductase complex > Rieske iron-sulphur component UCR1 (3); Cellular respiration > oxidative phosphorylation > cytochrome c reductase complex > component QCR6 (4); Cellular respiration > oxidative phosphorylation > cytochrome c reductase complex > component QCR7 (3); Cellular respiration > oxidative phosphorylation > cytochrome c reductase complex > component QCR8 (2); Cellular respiration > oxidative phosphorylation > cytochrome c reductase complex > component QCR9 (1); Cellular respiration > oxidative phosphorylation > cytochrome c reductase complex > component QCR10 (2)

Cellular respiration > oxidative phosphorylation > cytochrome c reductase complex > component cytochrome b (4):
- Asa7G04121
- Asa0G03327
- Asa6G00289
- Asa4G00070

Cellular respiration > oxidative phosphorylation > cytochrome c reductase complex > component cytochrome c1 (2):
Asa5G04857, Asa6G05516

Cellular respiration > oxidative phosphorylation > cytochrome c reductase complex > peptidase component MPP heterodimer (6):
- Asa0G01920
- Asa0G05541
- Asa4G05932
- Asa6G05523
- Asa7G00103
- Asa7G00417

Cellular respiration > oxidative phosphorylation > cytochrome c reductase complex > Rieske iron-sulphur component UCR1 (3):
- Asa0G05415
- Asa4G05356
- Asa5G01587

Cellular respiration > oxidative phosphorylation > cytochrome c reductase complex > component QCR6 (4):
Asa7G04338, Asa7G05459, Asa0G00074, Asa6G02338

Cellular respiration > oxidative phosphorylation > cytochrome c reductase complex > component QCR7 (3):
Asa2G04649 Asa5G00778 Asa6G02561

Cellular respiration > oxidative phosphorylation > cytochrome c reductase complex > component QCR8 (2):
- Asa4G04578
- Asa5G03128

Cellular respiration > oxidative phosphorylation > cytochrome c reductase complex > component QCR9 (1):
Asa7G04459

Cellular respiration > oxidative phosphorylation > cytochrome c reductase complex > component QCR10 (2):
Asa5G02602 Asa7G06239
